Organism: Mus musculus
Source: Rat Genome Database disease ontology annotations
Evidence codes: ISO sequence orthology

Genes annotated directly (3):
- Fshr (follicle stimulating hormone receptor): ISO from ClinVar PMID:25741868
- Srd5a2 (steroid 5 alpha-reductase 2): ISO from ClinVar
- Xdh (xanthine dehydrogenase): ISO from CTD; ISO from OMIM; ISO from ClinVar PMID:16199547; 1 more

Disease: xanthinuria type I
A xanthinuria characterized by isolated deficiency of xanthine dehydrogenase that has material basis in homozygous or compound heterozygous mutation in the XDH gene on chromosome 2p23.
Identifier: DOID:0070452
Synonyms: HEREDITARY XANTHINURIA TYPE 1; XAN1
Parent terms: is a xanthinuria
